Organism: Duganella dendranthematis AF9R3, genome GCF_012849375.1 (Betaproteobacteria); 1 of 17 orthologous groups of one pathway present.

- Ycf37, Photosystem I assembly protein Ycf37, contains TPR repeats (COG5714): HH213_RS09725 (WP_169112119.1, 880 aa), HH213_RS23515 (WP_169113839.1, 505 aa), HH213_RS26945 (WP_169114314.1, 489 aa)
Not found in this genome: PsaA (COG5701), PsaB (COG5702), PsaC (COG5703), PsaD (COG5704), PsaE (COG5705), PsaF (COG5706), PsaI (COG5707), PsaJ (COG5708), PsaK (COG5709), PsaL (COG5710), PsaM (COG5711), Ycf4 (COG5712), Ycf3 (COG5713), Ycf33 (COG5715), LHCA5 (COG5743), PsaX (COG5745)

Pathway or system: Photosystem I.
